Vitamin B6 metabolism in Brachyspira pilosicoli WesB
Subsystem of AGORA2 Brachyspira pilosicoli WesB, a genome-scale metabolic model of Brachyspira pilosicoli WesB, version 2.01. It holds 9 reactions and 9 genes.

reaction | equation | compartment | EC | gene rule | PMID
4HTHRS: 4-Hydroxy-L-threonine synthase | H2O + O-Phospho-4-hydroxy-L-threonine -> 4-Hydroxy-L-threonine + phosphate | cytosol | 4.2.3.1 | WESB_RS05455 or WP_014932910.1 | -
E4PD: Erythrose 4-phosphate dehydrogenase | D-Erythrose 4-phosphate + H2O + NAD+ <-> 4-Phospho-D-erythronate + 2 H+ + NADH | cytosol | 1.2.1.72 | 1161918.5.1210.peg | -
PERD: Erythronate 4-phosphate (4per) dehydrogenase | 4-Phospho-D-erythronate + NAD+ <-> H+ + NADH + 2-Oxo-3-hydroxy-4-phosphobutanoate | cytosol | 1.1.1.290 | 1161918.5.1094_4.peg | -
PLPS: Pyridoxine biosynthesis glutamine amidotransferase | Glyceraldehyde 3-phosphate + L-glutamine + D-ribulose 5-phosphate(2-) -> L-glutamate + 3 H2O + H+ + phosphate + Pyridoxal 5-phosphate | cytosol | 2.4.2.- | - | -
PYDAMK: Pyridoxamine Kinase | ATP + Pyridoxamine -> ADP + H+ + Pyridoxamine 5-phosphate | cytosol | 2.7.1.35 | WESB_RS07260 or (WESB_RS05460 or WP_014932911.1) | -
PYAM5POr: Pyridoxamine 5-Phosphate Oxidase | H2O + O2 + Pyridoxamine 5-phosphate -> Hydrogen peroxide + Ammonium + Pyridoxal 5-phosphate | cytosol | 1.4.3.5 | WESB_RS06780 | -
PYDXK: Pyridoxal Kinase | ATP + Pyridoxal -> ADP + H+ + Pyridoxal 5-phosphate | cytosol | 2.7.1.35 | 1161918.5.760_11.peg | -
PYDXNK: Pyridoxine Kinase | ATP + Pyridoxine -> ADP + H+ + Pyridoxine 5-phosphate | cytosol | 2.7.1.35 | WESB_RS07260 or (WP_014932911.1 or WESB_RS05460) | -
PDX5PO2: pyridoxine 5-phosphate oxidase (anaerboic | NAD+ + Pyridoxine 5-phosphate -> H+ + NADH + Pyridoxal 5-phosphate | cytosol | 1.4.3.5 | - | -